EMBL GEMs Sphingomonas changbaiensis NBRC 104936: Lysine metabolism
Organism: Sphingomonas changbaiensis NBRC 104936
16 reactions and 8 genes.
The model file names no subsystems; reactions are grouped by the subsystem or pathway that their identifiers have in BiGG, VMH, KEGG or MetaCyc, so a group may be only a fragment of its pathway.

1. Lysine oxygenase (LYSMO), EC 1.13.12.2
   L-Lysine + O2 → CO2 + H+ + H2O + 5-Aminopentanamide  (cytosol)

2. APENTAMAH, EC 3.5.1.30
   H2O + 5-Aminopentanamide → 5-Aminopentanoate + Ammonia  (cytosol)

3. 5-aminopentanoate:2-oxoglutarate aminotransferase (APTNAT), EC 2.6.1.48
   2-Oxoglutarate + 5-Aminopentanoate ⇌ L-Glutamate + 5-Oxopentanoate  (cytosol)

4. 2 aminoadipate transaminase (AATA), EC 2.6.1.39
   L-Glutamate + 2 Oxoadipate ⇌ 2-Oxoglutarate + L 2 Aminoadipate  (cytosol)

5. D Lysine2 oxoglutarate aminotransferase (DLYSOXGAT)
   2-Oxoglutarate + D-Lysine ⇌ D-Glutamate + 6-Amino-2-oxohexanoate  (cytosol)

6. PPD2CSPp spontaneous cyclization reaction (AOXHEXCYCL)
   6-Amino-2-oxohexanoate ⇌ H2O + Delta1-Piperideine-2-carboxylate  (cytosol)

7. L PipecolateNADP 2 oxidoreductase (1PPDCRc), EC 1.5.1.21
   H+ + NADPH + Delta1-Piperideine-2-carboxylate → NADP+ + L-Pipecolate  (cytosol)
   Genes: WP_046348616.1

8. L Pipecolateoxygen 1 6 oxidoreductase (LPCOXc), EC 1.5.3.7
   O2 + L-Pipecolate → H+ + Hydrogen peroxide + 2,3,4,5-Tetrahydropyridine-2-carboxylate  (cytosol)
   Genes: WP_046348444.1

9. AAPSAS (AADSACYCL), EC 1.2.1.31, 1.4.1.18
   H+ + H2O + 2,3,4,5-Tetrahydropyridine-2-carboxylate ⇌ L 2 Aminoadipate 6 semialdehyde  (cytosol)

10. L-aminoadipate-semialdehyde dehydrogenase (NADH) (AASAD3), EC 1.2.1.31
   H2O + NAD+ + L 2 Aminoadipate 6 semialdehyde → 2 H+ + NADH + L 2 Aminoadipate  (cytosol)

11. Glutarate-semialdehyde:NAD+ oxidoreductase (OXPTNDH), EC 1.2.1.20
   H2O + NAD+ + 5-Oxopentanoate → 2 H+ + NADH + Glutarate  (cytosol)
   Genes: WP_046347646.1 or WP_046349744.1

12. Glutaryl-CoA synthetase (GLCOAS), EC 6.2.1.6
   ATP + CoA + Glutarate → ADP + Phosphate + Glutaryl-CoA  (cytosol)
   Genes: WP_046348332.1

13. Glutaryl-CoA dehydrogenase (citosol) (GLUTCOADHc), EC 1.3.99.7
   FAD + H+ + Glutaryl-CoA → Crotonoyl-CoA + CO2 + FADH2  (cytosol)
   Genes: WP_046348957.1

14. Lysine racemase (LYSRC), EC 5.1.1.9
   L-Lysine ⇌ D-Lysine  (cytosol)

15. 2 Oxoadipatelipoamde 2 oxidoreductase decarboxylating and acceptor succinylating (OXOADLR), EC 1.2.4.2
   H+ + 2 Oxoadipate + Lipoamide → CO2 + S-Glutaryldihydrolipoamide  (cytosol)
   Genes: WP_046348330.1

16. Glutaryl CoAdihydrolipoamide S succinyltransferase (GLCOASYNT), EC 2.3.1.61
   CoA + S-Glutaryldihydrolipoamide → Dihydrolipoamide + Glutaryl-CoA  (cytosol)
   Genes: WP_046348331.1